Organism: Fragaria vesca
Source: MapMan bin assignment (PLAZA 5.0)

Genes assigned to this bin (2):
- FvH4_6g52070
- FvH4_5g06660

MapMan bin: RNA processing > organelle machinery > plastidial mRNA stabilisation > ribonucleoprotein (CP31)
Identifier: 16.11.2.2
Parent bin: RNA processing > organelle machinery > plastidial mRNA stabilisation
